Gluconeogenesis in Chaetomium globosum CBS 148.51

Class: Carbohydrate biosynthesis. Proteins placed by automatic annotation (unreviewed entries).

Member: pyruvate, water dikinase (EC 2.7.9.2). Genes: CHGG_06879 (Q2GYS5)
  pyruvate + ATP + H2O = phosphoenolpyruvate + AMP + phosphate + 2 H(+) [RHEA:11364]
Member: triose-phosphate isomerase (EC 5.3.1.1). Genes: CHGG_03227 (Q2H977)
  D-glyceraldehyde 3-phosphate = dihydroxyacetone phosphate [RHEA:18585]
Member: phosphoenolpyruvate carboxykinase (ATP) (EC 4.1.1.49). Genes: CHGG_08889 (Q2GT15)
  oxaloacetate + ATP = phosphoenolpyruvate + ADP + CO2 [RHEA:18617]
Member: pyruvate carboxylase (EC 6.4.1.1). Genes: CHGG_01129 (Q2HF75)
  hydrogencarbonate + pyruvate + ATP = oxaloacetate + ADP + phosphate + H(+) [RHEA:20844]
Other members. Genes: CHGG_04450 (Q2H196)
